Organism: Fusarium gaditjirri. Proteins placed by automatic annotation (unreviewed entries).

Sub-pathway: sirohydrochlorin from precorrin-2
Step 1 of 1: precorrin-2 dehydrogenase (EC 1.3.1.76). Genes: FGADI_6602 (A0A8H4WWA2)
  precorrin-2 + NAD(+) = sirohydrochlorin + NADH + 2 H(+) [RHEA:15613]

Pathway: siroheme biosynthesis (porphyrin-containing compound metabolism) in Fusarium gaditjirri.
